Isopentenyl diphosphate biosynthesis via DXP pathway in Neorickettsia risticii str. Illinois

Class: Isoprenoid biosynthesis. Proteins placed by automatic annotation (unreviewed entries).

Sub-pathway: isopentenyl diphosphate from 1-deoxy-D-xylulose 5-phosphate
Step 1 of 6: 1-deoxy-D-xylulose-5-phosphate reductoisomerase (EC 1.1.1.267). Genes: dxr (NRI_0419, C6V4T4)
  2-C-methyl-D-erythritol 4-phosphate + NADP(+) = 1-deoxy-D-xylulose 5-phosphate + NADPH + H(+) [RHEA:13717]
Step 2 of 6: 2-C-methyl-D-erythritol 4-phosphate cytidylyltransferase (EC 2.7.7.60). Genes: ispD (NRI_0173, C6V449)
  2-C-methyl-D-erythritol 4-phosphate + CTP + H(+) = 4-CDP-2-C-methyl-D-erythritol + diphosphate [RHEA:13429]
Step 3 of 6: 4-(cytidine 5'-diphospho)-2-C-methyl-D-erythritol kinase (EC 2.7.1.148). Genes: ispE (NRI_0697, C6V5K4)
  4-CDP-2-C-methyl-D-erythritol + ATP = 4-CDP-2-C-methyl-D-erythritol 2-phosphate + ADP + H(+) [RHEA:18437]
Step 4 of 6: 2-C-methyl-D-erythritol 2,4-cyclodiphosphate synthase (EC 4.6.1.12). Genes: ispF (NRI_0136, C6V417)
  4-CDP-2-C-methyl-D-erythritol 2-phosphate = 2-C-methyl-D-erythritol 2,4-cyclic diphosphate + CMP [RHEA:23864]
Step 5 of 6: (E)-4-hydroxy-3-methylbut-2-enyl-diphosphate synthase (flavodoxin) (EC 1.17.7.3). Genes: ispG (NRI_0766, C6V5S2)
  (2E)-4-hydroxy-3-methylbut-2-enyl diphosphate + oxidized [flavodoxin] + H2O + 2 H(+) = 2-C-methyl-D-erythritol 2,4-cyclic diphosphate + reduced [flavodoxin] [RHEA:43604]
Step 6 of 6: 4-hydroxy-3-methylbut-2-enyl diphosphate reductase (EC 1.17.7.4). Genes: ispH (NRI_0412, C6V4S8)
  isopentenyl diphosphate + 2 oxidized [2Fe-2S]-[ferredoxin] + H2O = (2E)-4-hydroxy-3-methylbut-2-enyl diphosphate + 2 reduced [2Fe-2S]-[ferredoxin] + 2 H(+) [RHEA:24488]
  dimethylallyl diphosphate + 2 oxidized [2Fe-2S]-[ferredoxin] + H2O = (2E)-4-hydroxy-3-methylbut-2-enyl diphosphate + 2 reduced [2Fe-2S]-[ferredoxin] + 2 H(+) [RHEA:24825]
